Cell cycle organisation > DNA replication > maturation > auxiliary factor (JHS1/DNA2)
Zostera marina, MapMan bin assignment (PLAZA 5.0)

Identifier: 13.2.4.4
Parent bin: Cell cycle organisation > DNA replication > maturation

Genes assigned to this bin (1):
- Zosma02g15710
